Pentose phosphate pathway in Desulfovibrio aminophilus DSM 12254
Subsystem of EMBL GEMs Desulfovibrio aminophilus DSM 12254, a genome-scale metabolic model of Desulfovibrio aminophilus DSM 12254. It holds 7 reactions and 8 genes.
The model file names no subsystems; reactions are grouped by the subsystem or pathway that their identifiers have in BiGG, VMH, KEGG or MetaCyc, so a group may be only a fragment of its pathway.

1. Sedoheptulose 1,7-bisphosphate D-glyceraldehyde-3-phosphate-lyase, EC 4.1.2.13
   Sedoheptulose 1,7-bisphosphate ⇌ Dihydroxyacetone phosphate + D-Erythrose 4-phosphate  (cytosol)
   Genes: WP_027176638.1

2. Transaldolase, EC 2.2.1.2
   Glyceraldehyde 3-phosphate + Sedoheptulose 7-phosphate ⇌ D-Erythrose 4-phosphate + D-Fructose 6-phosphate  (cytosol)
   Genes: WP_027175007.1

3. Transketolase, EC 2.2.1.1
   D-Erythrose 4-phosphate + D-Xylulose 5-phosphate ⇌ D-Fructose 6-phosphate + Glyceraldehyde 3-phosphate  (cytosol)
   Genes: WP_027176831.1 or (WP_027176917.1 and WP_084630867.1)

4. Transketolase, EC 2.2.1.1
   Alpha-D-Ribose 5-phosphate + D-Xylulose 5-phosphate ⇌ Glyceraldehyde 3-phosphate + Sedoheptulose 7-phosphate  (cytosol)
   Genes: WP_027176831.1 or (WP_027176917.1 and WP_084630867.1)

5. Ribose-5-phosphate isomerase, EC 5.3.1.6
   Alpha-D-Ribose 5-phosphate ⇌ D-Ribulose 5-phosphate  (cytosol)
   Genes: WP_027176832.1

6. Ribulose 5-phosphate 3-epimerase, EC 5.1.3.1
   D-Ribulose 5-phosphate ⇌ D-Xylulose 5-phosphate  (cytosol)
   Genes: WP_027175362.1

7. Sedoheptulose-bisphosphatase, EC 3.1.3.37
   H2O + Sedoheptulose 1,7-bisphosphate → Phosphate + Sedoheptulose 7-phosphate  (cytosol)
   Genes: WP_027174843.1

Genes: WP_027176638.1, WP_027175362.1, WP_027176832.1, WP_027174843.1, WP_027175007.1, WP_027176831.1, WP_027176917.1, WP_084630867.1